Organism: Eutrema salsugineum
Source: EsalsugineumCyc enzyme list, placed on PMN pathways by enzyme name (computationally predicted pathway/genome database)

Steps:
1. 2-oxoglutarate + a [2-oxoglutarate dehydrogenase E2 protein] N6-lipoyl-L-lysine + H+ => a [2-oxoglutarate dehydrogenase E2 protein] N6-S-succinyldihydrolipoyl-L-lysine + CO2 (EC 1.2.4.2)
   enzyme: 2-oxoglutarate decarboxylase, encoded by THHALV10003576M.G, THHALV10010095M.G
   follows step 3
2. coenzyme A + a [2-oxoglutarate dehydrogenase E2 protein] N6-S-succinyldihydrolipoyl-L-lysine => succinyl-CoA + a [2-oxoglutarate dehydrogenase E2 protein] N6-dihydrolipoyl-L-lysine (EC 2.3.1.61)
   enzyme: dihydrolipoyltranssuccinylase, encoded by THHALV10007517M.G, THHALV10013473M.G, THHALV10025546M.G
3. a [2-oxoglutarate dehydrogenase E2 protein] N6-dihydrolipoyl-L-lysine + NAD+ => a [2-oxoglutarate dehydrogenase E2 protein] N6-lipoyl-L-lysine + NADH + H+ (EC 1.8.1.4)
   no enzyme is linked to this step in the database

Genes (5): THHALV10003576M.G, THHALV10010095M.G, THHALV10007517M.G, THHALV10013473M.G, THHALV10025546M.G

This is the pathway 2-oxoglutarate decarboxylation to succinyl-CoA

Identifier: PWY-5084
Synonyms: 2-oxoglutarate dehydrogenase complex; 2-ketoglutarate dehydrogenase complex; 2-oxoglutarate dehydrogenase system; 2-ketoglutarate dehydrogenase system; α-ketoglutarate dehydrogenase system
Pathway class: Respiration
Evidence in the reference record: experimental

Summary (from the reference record of this pathway):
General Information: 2-oxo acid dehydrogenase complexes convert 2-oxo acids to the corresponding acyl-CoA derivatives and produce NADH and CO2 in an irreversible reaction. Five members of this family are known at present, including the pyruvate decarboxylase complex (PDHC, see pyruvate decarboxylation to acetyl CoA), the α-ketoglutarate dehydrogenase complex (OGDHC; this pathway) and the glycine decarboxylase complex (GDHC; see photorespiration). They all function at strategic points in (usually aerobic) catabolic pathways and are subject to stringent control [PMID 9655933]. With the exception of GDHC, the 2-oxo acid dehydrogenase complexes share a common structure. They consist of three main components, namely a 2-oxo acid dehydrogenase (E1), a dihydrolipoamide acyltransferase (E2), and dihydrolipoamide dehydrogenase (E3). In mitochondria, the E1 component is a heterodimer composed of two subunits. E1, which contains a thiamin diphosphate cofactor, catalyzes the binding of the 2-oxo acid to the lipoyl group of E2, which then transfers an acyl group (the nature of the acyl group depends on the particular enzyme) to coenzyme A, forming an acyl-CoA, while reducing the lipoyl group to dihydrolipoyl. E3 then transfers the protons to NAD+, forming NADH and restoring the dihydrolipoyllysine group back to lipoyllysine. The pathway illustrated here presents the reactions catalyzed by the α-ketoglutarate dehydrogenase complex, a key enzyme of the TCA cycle II (plants and fungi). These reactions are summarized by the general reaction 2-oxoglutarate + coenzyme A + NAD+ → succinyl-CoA + CO2 + NADH.
